UDP-N-acetyl-alpha-D-glucosamine biosynthesis in Pollutimonas thiosulfatoxidans

Class: Nucleotide-sugar biosynthesis. Proteins placed by automatic annotation (unreviewed entries).

Sub-pathway: UDP-N-acetyl-alpha-D-glucosamine from N-acetyl-alpha-D-glucosamine 1-phosphate
Step 1 of 1: UDP-N-acetylglucosamine diphosphorylase (EC 2.7.7.23); glucosamine-1-phosphate N-acetyltransferase (EC 2.3.1.157). Genes: glmU (CKA81_15105, A0A410GFI0)
  N-acetyl-alpha-D-glucosamine 1-phosphate + UTP + H(+) = UDP-N-acetyl-alpha-D-glucosamine + diphosphate [RHEA:13509]
  alpha-D-glucosamine 1-phosphate + acetyl-CoA = N-acetyl-alpha-D-glucosamine 1-phosphate + CoA + H(+) [RHEA:13725]
